L-lysine degradation via saccharopine pathway in Terrilactibacillus tamarindi

Class: Amino-acid degradation. Proteins placed by automatic annotation (unreviewed entries).

Sub-pathway: glutaryl-CoA from L-lysine
Step 6 of 6: dihydrolipoyllysine-residue succinyltransferase (EC 2.3.1.61). Genes: odhB (GMB86_00230, A0A6N8CKW2)
  N(6)-[(R)-dihydrolipoyl]-L-lysyl-[protein] + succinyl-CoA = N(6)-[(R)-S(8)-succinyldihydrolipoyl]-L-lysyl-[protein] + CoA [RHEA:15213]
